GDP-alpha-D-mannose biosynthesis in Calidris pygmaea

Class: Nucleotide-sugar biosynthesis. Proteins placed by automatic annotation (unreviewed entries).

Sub-pathway: alpha-D-mannose 1-phosphate from D-fructose 6-phosphate
Step 1 of 2: mannose-6-phosphate isomerase (EC 5.3.1.8). Genes: ENSCPGG00000000618.1 (A0A8C3J1A0)
  D-mannose 6-phosphate = D-fructose 6-phosphate [RHEA:12356]
Step 2 of 2: phosphomannomutase (EC 5.4.2.8). Genes: ENSCPGG00000002603.1 (A0A8C3J7N5), ENSCPGG00000005369.1 (A0A8C3JGR3)
  alpha-D-mannose 1-phosphate = D-mannose 6-phosphate [RHEA:11140]

Not placed at a step:
Other members. Genes: ENSCPGG00000002568.1 (A0A8C3PI34)
